Proline biosynthesis in Zoogloeaceae bacteirum Par-f-2

Genome GCA_003054515.1 (Betaproteobacteria); 3 of 4 orthologous groups present.

- ProB, Glutamate 5-kinase (COG0263; EC 2.7.2.11): C3497_04760 (AVZ78834.1, 371 aa)
  L-glutamate + ATP = L-glutamyl 5-phosphate + ADP
- ProA, Gamma-glutamyl phosphate reductase (COG0014; EC 1.2.1.41): C3497_10200 (AVZ80762.1, 425 aa)
  L-glutamate 5-semialdehyde + phosphate + NADP(+) = L-glutamyl 5-phosphate + NADPH + H(+)
- ProC, Pyrroline-5-carboxylate reductase (COG0345; EC 1.5.1.2): C3497_02155 (AVZ78401.1, 270 aa)
  (1) L-proline + NAD(+) = (S)-1-pyrroline-5-carboxylate + NADH + 2 H(+). (2) L-proline + NADP(+) = (S)-1-pyrroline-5-carboxylate + NADPH + 2 H(+)
Not found in this genome: OCDMu (COG2423)
